Riboflavin biosynthesis in Streptomyces carminius

Class: Cofactor biosynthesis. Proteins placed by automatic annotation (unreviewed entries).

Sub-pathway: 2-hydroxy-3-oxobutyl phosphate from D-ribulose 5-phosphate
Step 1 of 1: 3,4-dihydroxy-2-butanone-4-phosphate synthase (EC 4.1.99.12); GTP cyclohydrolase II (EC 3.5.4.25). Genes: ribBA (CUT44_25980, A0A2M8LT10)
  D-ribulose 5-phosphate = (2S)-2-hydroxy-3-oxobutyl phosphate + formate + H(+) [RHEA:18457]
  GTP + 4 H2O = 2,5-diamino-6-hydroxy-4-(5-phosphoribosylamino)-pyrimidine + formate + 2 phosphate + 3 H(+) [RHEA:23704]

Sub-pathway: 5-amino-6-(D-ribitylamino)uracil from GTP
Step 1 of 4: GTP cyclohydrolase II (EC 3.5.4.25). Genes: CUT44_04840 (A0A2M8M5N7)
  GTP + 4 H2O = 2,5-diamino-6-hydroxy-4-(5-phosphoribosylamino)-pyrimidine + formate + 2 phosphate + 3 H(+) [RHEA:23704]

Sub-pathway: riboflavin from 2-hydroxy-3-oxobutyl phosphate and 5-amino-6-(D-ribitylamino)uracil
Step 1 of 2: 6,7-dimethyl-8-ribityllumazine synthase (EC 2.5.1.78). Genes: ribH (CUT44_25985, A0A2M8LT14)
  (2S)-2-hydroxy-3-oxobutyl phosphate + 5-amino-6-(D-ribitylamino)uracil = 6,7-dimethyl-8-(1-D-ribityl)lumazine + phosphate + 2 H2O + H(+) [RHEA:26152]
